A KEGG organism pathway
Organism: Camelus dromedarius (Arabian camel) (Eukaryotes > Animals > Mammals > Artiodactyla)
Genes are placed on KEGG's reference pathway by orthology. The organism may not use every step.

[Interactions and regulation (reference wiring, genes placed by orthology)]
Key: -> activation, -| inhibition, => induced expression, =| repressed expression, --- binding, -+- dissociation, ..> indirect effect, -/- lost interaction, ... state change.
EGF -> EGFR
EGFR -> PLCG1/PLCG2; SHC1 group (SHC1, SHC2, SHC3, SHC4) (phosphorylation)
EGFR -> PIK3CB group (PIK3CB, PIK3CD, PIK3CA, PIK3R1, PIK3R2, PIK3R3)
PLCG1/PLCG2 -> D-myo-Inositol 1,4,5-trisphosphate; Diacylglycerol
Diacylglycerol -> PRKCA/PRKCB/PRKCG
PRKCA/PRKCB/PRKCG -> HRAS/KRAS/NRAS (indirect effect)
HRAS/KRAS/NRAS -> BRAF/RAF1/ARAF; PIK3CB group
PIK3CB group -> Phosphatidylinositol-3,4,5-trisphosphate
Phosphatidylinositol-3,4,5-trisphosphate -> AKT3/AKT1/AKT2
AKT3/AKT1/AKT2 -> MTOR (phosphorylation)
BRAF/RAF1/ARAF -> MAP2K1/MAP2K2 (phosphorylation)
MAP2K1/MAP2K2 -> MAPK1/MAPK3 (phosphorylation)
SHC1 group -> GRB2
GRB2 -> SOS2/SOS1
SOS2/SOS1 -> HRAS/KRAS/NRAS
TGFA -> EGFR
PDGFA/PDGFB -> PDGFRA/PDGFRB
PDGFRA/PDGFRB -> PLCG1/PLCG2; SHC1 group (phosphorylation)
PDGFRA/PDGFRB -> PIK3CB group
IGF1 -> IGF1R
IGF1R -> PLCG1/PLCG2; SHC1 group (phosphorylation)
IGF1R -> PIK3CB group
Calcium cation -> CALM1 group (CALM1, CALML4, CALM3, CALML6, CALM2, CALML5); PRKCA/PRKCB/PRKCG
CALM1 group -> CAMK1G group (CAMK1G, CAMK1D, CAMK1, CAMK2D, CAMK2A, CAMK2G, CAMK2B, CAMK4)
CAMK1G group -> HRAS/KRAS/NRAS (indirect effect)
105092872 [CDKN2A] -/- MDM2
MDM2 -| TP53
TP53 => CDKN1A
CDKN1A -| the complex of CCND1 + CDK4/CDK6
the complex of CCND1 + CDK4/CDK6 phosphorylates RB1
RB1 -+- E2F1/E2F2/E2F3
PTEN -/- Phosphatidylinositol-3,4,5-trisphosphate
D-myo-Inositol 1,4,5-trisphosphate -> PLCG1/PLCG2
105092872 [CDKN2A] -/- the complex of CCND1 + CDK4/CDK6
TP53 -/- CDKN1A; GADD45G/GADD45B/GADD45A; BAX; BAK1; DDB2; POLK
the complex of CCND1 + CDK4/CDK6 phosphorylates RB1

[Genes]
EGF (105089905): pro-epidermal growth factor isoform X1 [K04357]
TGFA (105088937): protransforming growth factor alpha [K08774]
EGFR (105105749): LOW QUALITY PROTEIN: epidermal growth factor receptor [K04361; EC 2.7.10.1]
PDGFA (105102061): platelet-derived growth factor subunit A isoform X1 [K04359]
PDGFB (105091934): platelet-derived growth factor subunit B [K17386]
PDGFRA (105103397): platelet-derived growth factor receptor alpha [K04363; EC 2.7.10.1]
PDGFRB (105098486): platelet-derived growth factor receptor beta [K05089; EC 2.7.10.1]
IGF1 (105097468): insulin-like growth factor I isoform X1 [K05459]
IGF1R (105093441): insulin-like growth factor 1 receptor [K05087; EC 2.7.10.1]
PLCG1 (105085024): 1-phosphatidylinositol 4,5-bisphosphate phosphodiesterase gamma-1 isoform X1 [K01116; EC 3.1.4.11]
PLCG2 (105089440): 1-phosphatidylinositol 4,5-bisphosphate phosphodiesterase gamma-2 isoform X1 [K05859; EC 3.1.4.11]
CALM1 (105096001): calmodulin-1 [K02183]
CALML4 (105093281): calmodulin-like protein 4 isoform X1 [K02183]
CALM3 (105104026): calmodulin-3 [K02183]
CALML6 (105105602): LOW QUALITY PROTEIN: calmodulin-like protein 6 [K02183]
CALM2 (105092364): calmodulin-2 [K02183]
CALML5 (116147086): calmodulin-like [K02183]
CAMK1G (105099333): calcium/calmodulin-dependent protein kinase type 1G isoform X1 [K08794; EC 2.7.11.17]
CAMK1D (105100308): calcium/calmodulin-dependent protein kinase type 1D isoform X1 [K08794; EC 2.7.11.17]
CAMK1 (105106629): calcium/calmodulin-dependent protein kinase type 1 isoform X1 [K08794; EC 2.7.11.17]
CAMK2D (105089916): calcium/calmodulin-dependent protein kinase type II subunit delta isoform X8 [K04515; EC 2.7.11.17]
CAMK2A (105098484): calcium/calmodulin-dependent protein kinase type II subunit alpha isoform X1 [K04515; EC 2.7.11.17]
CAMK2G (105092453): calcium/calmodulin-dependent protein kinase type II subunit gamma [K04515; EC 2.7.11.17]
CAMK2B (105092345): calcium/calmodulin-dependent protein kinase type II subunit beta isoform X1 [K04515; EC 2.7.11.17]
CAMK4 (105095388): calcium/calmodulin-dependent protein kinase type IV isoform X2 [K05869; EC 2.7.11.17]
PRKCA (105092299): protein kinase C alpha type isoform X1 [K02677; EC 2.7.11.13]
PRKCB (105094833): protein kinase C beta type isoform X1 [K19662; EC 2.7.11.13]
PRKCG (105103265): protein kinase C gamma type [K19663; EC 2.7.11.13]
SHC1 (105089005): SHC-transforming protein 1 isoform X1 [K06279]
SHC2 (105093416): LOW QUALITY PROTEIN: SHC-transforming protein 2 [K17447]
SHC3 (105086410): LOW QUALITY PROTEIN: SHC-transforming protein 3 [K17448]
SHC4 (105104832): SHC-transforming protein 4 [K17449]
GRB2 (105104642): growth factor receptor-bound protein 2 [K04364]
SOS2 (105091467): LOW QUALITY PROTEIN: son of sevenless homolog 2 [K03099]
SOS1 (105103654): son of sevenless homolog 1 isoform X1 [K03099]
HRAS (105105427): GTPase HRas isoform X1 [K02833]
KRAS (105100066): GTPase KRas isoform X1 [K07827]
NRAS (105089630): GTPase NRas [K07828]
ARAF (105102848): serine/threonine-protein kinase A-Raf isoform X1 [K08845; EC 2.7.11.1]
BRAF (105091663): serine/threonine-protein kinase B-raf isoform X1 [K04365; EC 2.7.11.1]
RAF1 (105093099): RAF proto-oncogene serine/threonine-protein kinase isoform X1 [K04366; EC 2.7.11.1]
MAP2K1 (105093267): dual specificity mitogen-activated protein kinase kinase 1 [K04368; EC 2.7.12.2]
MAP2K2 (105105302): dual specificity mitogen-activated protein kinase kinase 2 isoform X1 [K04369; EC 2.7.12.2]
MAPK1 (105095214): mitogen-activated protein kinase 1 [K04371; EC 2.7.11.24]
MAPK3 (105102769): mitogen-activated protein kinase 3 [K04371; EC 2.7.11.24]
PIK3CB (105086305): phosphatidylinositol 4,5-bisphosphate 3-kinase catalytic subunit beta isoform [K00922; EC 2.7.1.153]
PIK3CD (105107003): phosphatidylinositol 4,5-bisphosphate 3-kinase catalytic subunit delta isoform [K00922; EC 2.7.1.153]
PIK3CA (105085928): phosphatidylinositol 4,5-bisphosphate 3-kinase catalytic subunit alpha isoform [K00922; EC 2.7.1.153]
PIK3R1 (105084758): phosphatidylinositol 3-kinase regulatory subunit alpha isoform X1 [K02649]
PIK3R2 (105101867): phosphatidylinositol 3-kinase regulatory subunit beta isoform X1 [K02649]
PIK3R3 (105092913): phosphatidylinositol 3-kinase regulatory subunit gamma isoform X2 [K02649]
AKT3 (105099264): RAC-gamma serine/threonine-protein kinase isoform X3 [K04456; EC 2.7.11.1]
AKT1 (105104845): RAC-alpha serine/threonine-protein kinase isoform X1 [K04456; EC 2.7.11.1]
AKT2 (105093393): RAC-beta serine/threonine-protein kinase isoform X1 [K04456; EC 2.7.11.1]
MTOR (105107024): serine/threonine-protein kinase mTOR isoform X1 [K07203; EC 2.7.11.1]
PTEN (105088956): phosphatidylinositol 3,4,5-trisphosphate 3-phosphatase and dual-specificity protein phosphatase PTEN [K01110; EC 3.1.3.16, 3.1.3.48, 3.1.3.67]
105092872: cyclin-dependent kinase inhibitor 2A-like isoform X1 [K06621]
MDM2 (105101086): E3 ubiquitin-protein ligase Mdm2 isoform X1 [K06643; EC 2.3.2.27]
TP53 (105103011): cellular tumor antigen p53 [K04451]
CDKN1A (105101330): cyclin-dependent kinase inhibitor 1 isoform X2 [K06625]
CCND1 (105104393): LOW QUALITY PROTEIN: G1/S-specific cyclin-D1 [K04503]
CDK4 (105100330): cyclin-dependent kinase 4 [K02089; EC 2.7.11.22]
CDK6 (105088747): cyclin-dependent kinase 6 isoform X2 [K02091; EC 2.7.11.22]
RB1 (105101803): LOW QUALITY PROTEIN: retinoblastoma-associated protein [K06618]
E2F1 (105092697): LOW QUALITY PROTEIN: transcription factor E2F1 [K17454]
E2F2 (105088895): transcription factor E2F2 [K09389]
E2F3 (105089193): transcription factor E2F3 isoform X1 [K06620]
GADD45G (105086406): growth arrest and DNA damage-inducible protein GADD45 gamma [K04402]
GADD45B (105103609): growth arrest and DNA damage-inducible protein GADD45 beta [K04402]
GADD45A (105096626): growth arrest and DNA damage-inducible protein GADD45 alpha isoform X1 [K04402]
BAX (105102890): apoptosis regulator BAX [K02159]
BAK1 (105101376): bcl-2 homologous antagonist/killer isoform X1 [K14021]
DDB2 (105106872): DNA damage-binding protein 2 isoform X1 [K10140]
POLK (105084801): DNA polymerase kappa isoform X1 [K03511; EC 2.7.7.7]

[Compounds on the reference map, across all species]
Calcium cation; Diacylglycerol; D-myo-Inositol 1,4,5-trisphosphate; Phosphatidylinositol-3,4,5-trisphosphate

The pathway described above: Glioma - Camelus dromedarius (Arabian camel)
KEGG pathway cdk05214
Class: Human Diseases > Cancer: specific types

Gliomas are the most common of the primary brain tumors and account for more than 40% of all central nervous system neoplasms. Gliomas include tumours that are composed predominantly of astrocytes (astrocytomas), oligodendrocytes (oligodendrogliomas), mixtures of various glial cells (for example,oligoastrocytomas) and ependymal cells (ependymomas). The most malignant form of infiltrating astrocytoma - glioblastoma multiforme (GBM) - is one of the most aggressive human cancers. GBM may develop de novo (primary glioblastoma) or by progression from low-grade or anaplastic astrocytoma (secondary glioblastoma). Primary glioblastomas develop in older patients and typically show genetic alterations (EGFR amplification, p16/INK4a deletion, and PTEN mutations) at frequencies of 24-34%. Secondary glioblastomas develop in younger patients and frequently show overexpression of PDGF and CDK4 as well as p53 mutations (65%) and loss of Rb playing major roles in such transformations. Loss of PTEN has been implicated in both pathways, although it is much more common in the pathogenesis of primary GBM.

[Related pathways]
MAPK signaling pathway; ErbB signaling pathway; Calcium signaling pathway; Cytokine-cytokine receptor interaction; Cell cycle; p53 signaling pathway; mTOR signaling pathway
